Transport in Pseudomonas amygdali pv. aesculi str. 2250 (part 1 of 2)
Subsystem of Pseudomonas_syringae_pv._aesculi_str._2250_SEED_model (yw595/SEED), a genome-scale metabolic model of Pseudomonas amygdali pv. aesculi str. 2250. It holds 137 reactions and 254 genes.
The model file names no subsystems; reactions are grouped by the subsystem or pathway that their identifiers have in BiGG, VMH, KEGG or MetaCyc, so a group may be only a fragment of its pathway.

1. PIt8, EC 2.A.58.-.-
   Phosphate [extracellular] + 3 Na+_Na [extracellular] ⇌ Phosphate [cytosol] + 3 Na+_Na [cytosol]
   Genes: peg.312

2. Proton sodium antiport
   H+ [cytosol] + Na+_Na [extracellular] ⇌ H+ [extracellular] + Na+_Na [cytosol]
   Genes: (peg.3620) or (peg.3908) or (peg.4113) or (peg.527)

3. Na+:proline symport
   L-Proline [extracellular] + Na+_Na [extracellular] ⇌ L-Proline [cytosol] + Na+_Na [cytosol]
   Genes: peg.1487

4. EX_pro_L_e
   L-Proline [extracellular] ⇌ L-Proline [cytosol]
   Genes: peg.3592 and peg.820

5. L-proline transport in via proton symport
   H+ [extracellular] + L-Proline [extracellular] ⇌ H+ [cytosol] + L-Proline [cytosol]
   Genes: peg.3592 and peg.820

6. transport of malonate [extraorganism-cytosol](secondary symport)
   Malonate [extracellular] + Na+_Na [extracellular] ⇌ Malonate [cytosol] + Na+_Na [cytosol]
   Genes: peg.1355 and peg.1356

7. glucarate transport in via proton symport, EC 2.A.3.1.-
   H+ [extracellular] + D-Glucarate [extracellular] ⇌ H+ [cytosol] + D-Glucarate [cytosol]
   Genes: peg.3346

8. Ammonia transport via diffusion
   NH3 [extracellular] ⇌ NH3 [cytosol]
   Genes: (peg.4955) or (peg.3102)

9. L-Arabinose-ABC transport
   H2O [cytosol] + ATP [cytosol] + L-Arabinose [extracellular] → ADP [cytosol] + Phosphate [cytosol] + H+ [cytosol] + L-Arabinose [cytosol]
   Genes: peg.481 and peg.482 and peg.483 and peg.4979 and peg.4980

10. Octadecanoate transport via proton symport
   H+ [extracellular] + ocdca [extracellular] ⇌ H+ [cytosol] + ocdca [cytosol]
   Genes: (peg.3354) or (peg.2042)

11. Dipeptide transport via ABC system (met-ala), EC 3.A.1.5.-
   H2O [cytosol] + ATP [cytosol] + met-L-ala-L [extracellular] → ADP [cytosol] + Phosphate [cytosol] + H+ [cytosol] + met-L-ala-L [cytosol]
   Genes: (peg.2723 and peg.2724 and peg.3331 and peg.3332 and peg.3333 and peg.3334 and peg.3335 and peg.3337 and peg.3339 and peg.4135 and peg.4136 and peg.4137 and peg.5232 and peg.5234 and peg.528 and peg.530 and peg.531) or (peg.3338) or (peg.4729 and peg.4730 and peg.4731) or (peg.2655 and peg.2656 and peg.2657 and peg.2658 and peg.3560 and peg.3561 and peg.3563 and peg.3564) or (peg.246 and peg.5231 and peg.5233) or (peg.1851 and peg.1852 and peg.1853 and peg.207 and peg.208 and peg.3788 and peg.3789 and peg.3790)

12. L-Glutamine-ABC transport, EC 3.6.3.21, 7.4.2.1
   H2O [cytosol] + ATP [cytosol] + L-Glutamine [extracellular] → ADP [cytosol] + Phosphate [cytosol] + L-Glutamine [cytosol] + H+ [cytosol]
   Genes: (peg.150) or (peg.2565)

13. L-Valine-ABC transport, EC 3.6.3.22
   H2O [cytosol] + ATP [cytosol] + L-Valine [extracellular] → ADP [cytosol] + Phosphate [cytosol] + H+ [cytosol] + L-Valine [cytosol]
   Genes: (peg.1898 and peg.1899 and peg.1900 and peg.1901 and peg.432 and peg.433 and peg.434 and peg.435 and peg.436) or (peg.1071 and peg.1072 and peg.1073)

14. L-valine transport in via proton symport
   H+ [extracellular] + L-Valine [extracellular] ⇌ H+ [cytosol] + L-Valine [cytosol]
   Genes: peg.572 and peg.573

15. Dipeptide transport via ABC system (ala-leu), EC 3.6.3.23, 3.A.1.5.-
   H2O [cytosol] + ATP [cytosol] + Ala-Leu [extracellular] → ADP [cytosol] + Phosphate [cytosol] + H+ [cytosol] + Ala-Leu [cytosol]
   Genes: (peg.2723 and peg.2724 and peg.3331 and peg.3332 and peg.3333 and peg.3334 and peg.3335 and peg.3337 and peg.3339 and peg.4135 and peg.4136 and peg.4137 and peg.5232 and peg.5234 and peg.528 and peg.530 and peg.531) or (peg.3338) or (peg.4729 and peg.4730 and peg.4731) or (peg.2655 and peg.2656 and peg.2657 and peg.2658 and peg.3560 and peg.3561 and peg.3563 and peg.3564) or (peg.246 and peg.5231 and peg.5233) or (peg.1851 and peg.1852 and peg.1853 and peg.207 and peg.208 and peg.3788 and peg.3789 and peg.3790)

16. Deoxyribose transport via ABC system, EC 3.6.3.17
   H2O [cytosol] + ATP [cytosol] + Thyminose [extracellular] → ADP [cytosol] + Phosphate [cytosol] + H+ [cytosol] + Thyminose [cytosol]
   Genes: peg.1029 and peg.1030 and peg.1031 and peg.1034 and peg.1066 and peg.2228 and peg.3531 and peg.4796 and peg.627 and peg.628

17. Betaine-ABC transport, EC 3.A.1.12.-
   H2O [cytosol] + ATP [cytosol] + BET [extracellular] → ADP [cytosol] + Phosphate [cytosol] + H+ [cytosol] + BET [cytosol]
   Genes: (peg.1816) or (peg.4450 and peg.4451 and peg.4452) or (peg.3983 and peg.3985 and peg.3986)

18. Gly-Cys ABC transporters, EC 3.A.1.5.-
   H2O [cytosol] + ATP [cytosol] + Gly-Cys [extracellular] → ADP [cytosol] + Phosphate [cytosol] + Gly-Cys [cytosol]
   Genes: (peg.2723 and peg.2724 and peg.3331 and peg.3332 and peg.3333 and peg.3334 and peg.3335 and peg.3337 and peg.3339 and peg.4135 and peg.4136 and peg.4137 and peg.5232 and peg.5234 and peg.528 and peg.530 and peg.531) or (peg.3338) or (peg.4729 and peg.4730 and peg.4731) or (peg.2655 and peg.2656 and peg.2657 and peg.2658 and peg.3560 and peg.3561 and peg.3563 and peg.3564) or (peg.246 and peg.5231 and peg.5233) or (peg.1851 and peg.1852 and peg.1853 and peg.207 and peg.208 and peg.3788 and peg.3789 and peg.3790)

19. NAD(P) transhydrogenase, EC 1.6.1.1
   NADH [cytosol] + NADP [cytosol] + 2 H+ [extracellular] → NAD [cytosol] + NADPH [cytosol] + 2 H+ [cytosol]
   Genes: (peg.1975 and peg.1976 and peg.1977 and peg.1978) or (peg.2461)

20. L-methionine R-oxide transport via ABC system
   H2O [cytosol] + ATP [cytosol] + L-methionine R-oxide [extracellular] → ADP [cytosol] + Phosphate [cytosol] + H+ [cytosol] + L-methionine R-oxide [cytosol]
   Genes: (peg.1653 and peg.4079) or (peg.354 and peg.355 and peg.356 and peg.4098 and peg.4099 and peg.4100)

21. choline transport via proton symport
   H+ [extracellular] + Choline [extracellular] → H+ [cytosol] + Choline [cytosol]
   Genes: peg.4565

22. L-Leucine-ABC transport, EC 3.6.3.22
   H2O [cytosol] + ATP [cytosol] + L-Leucine [extracellular] → ADP [cytosol] + Phosphate [cytosol] + H+ [cytosol] + L-Leucine [cytosol]
   Genes: (peg.1898 and peg.1899 and peg.1900 and peg.1901 and peg.1902 and peg.432 and peg.433 and peg.434 and peg.435 and peg.436) or (peg.1071 and peg.1072 and peg.1073)

23. Branched chain amino acid:H+ symporter (Leucine)
   H+ [extracellular] + L-Leucine [extracellular] ⇌ H+ [cytosol] + L-Leucine [cytosol]
   Genes: peg.572 and peg.573

24. Hypoxanthine ion-coupled transport
   H+ [extracellular] + HYXN [extracellular] ⇌ H+ [cytosol] + HYXN [cytosol]
   Genes: peg.1614

25. Aspartate-H+ symport
   L-Aspartate [extracellular] + H+ [extracellular] ⇌ L-Aspartate [cytosol] + H+ [cytosol]
   Genes: peg.1912

26. SERt2, EC 2.A.42.-.-
   L-Serine [extracellular] + H+ [extracellular] ⇌ L-Serine [cytosol] + H+ [cytosol]
   Genes: peg.3288

27. succinate transporter in/out via proton symport, EC 2.A.56.-.-
   Succinate [extracellular] + H+ [extracellular] ⇌ Succinate [cytosol] + H+ [cytosol]
   Genes: peg.2631

28. Potassium ABC transporter, EC 3.6.3.10, 3.6.3.12, 7.2.2.d
   H2O [cytosol] + ATP [cytosol] + K+ [extracellular] → ADP [cytosol] + Phosphate [cytosol] + H+ [cytosol] + K+ [cytosol]
   Genes: peg.678 and peg.679 and peg.680

29. Fe(III)dicitrate-ABC transport, EC 3.6.3.34, 7.2.2.r
   H2O [cytosol] + ATP [cytosol] + Fe(III)dicitrate [extracellular] → ADP [cytosol] + Phosphate [cytosol] + H+ [cytosol] + Fe(III)dicitrate [cytosol]
   Genes: peg.2867 and peg.2869

30. methanesulfonate transport via ABC system
   H2O [cytosol] + ATP [cytosol] + methanesulfonate [extracellular] → ADP [cytosol] + Phosphate [cytosol] + H+ [cytosol] + methanesulfonate [cytosol]
   Genes: (peg.4162 and peg.4165 and peg.4170 and peg.4171 and peg.4931 and peg.4932 and peg.4933) or (peg.4165 and peg.4170 and peg.4171) or (peg.4931 and peg.4932 and peg.4933)

31. Orthophosphate-ABC transport, EC 3.6.3.27, 3.A.1.7.-, 7.3.2.1
   H2O [cytosol] + ATP [cytosol] + Phosphate [extracellular] ⇌ ADP [cytosol] + 2 Phosphate [cytosol] + H+ [cytosol]
   Genes: (peg.3588 and peg.3589 and peg.3590 and peg.3591) or (peg.4709 and peg.4710 and peg.4711 and peg.4712)

32. cytochrome oxidase bd (menaquinol-8: 2 protons)
   0.5 O2 [cytosol] + 2 H+ [cytosol] + Menaquinol 8 [cytosol] → H2O [cytosol] + 2 H+ [extracellular] + Menaquinone 8 [cytosol]
   Genes: (peg.656 and peg.657 and peg.658 and peg.659) or (peg.563)

33. Nitrate reductase (Menaquinol-8)
   2 H+ [cytosol] + Nitrate [cytosol] + Menaquinol 8 [cytosol] ⇌ H2O [cytosol] + 2 H+ [extracellular] + Nitrite [cytosol] + Menaquinone 8 [cytosol]
   Genes: (peg.4716) or (peg.4021 and peg.4022)

34. Nitrate reductase (Ubiquinol-8), EC 1.7.99.4
   2 H+ [cytosol] + Nitrate [cytosol] + Ubiquinol-8 [cytosol] ⇌ H2O [cytosol] + 2 H+ [extracellular] + Nitrite [cytosol] + Ubiquinone-8 [cytosol]
   Genes: peg.4022

35. nitrite transport in via proton symport
   H+ [extracellular] + Nitrite [extracellular] ⇌ H+ [cytosol] + Nitrite [cytosol]
   Genes: peg.4018

36. Gly-Try ABC transporters, EC 3.A.1.5.-
   H2O [cytosol] + ATP [cytosol] + Gly-Tyr [extracellular] → ADP [cytosol] + Phosphate [cytosol] + Gly-Tyr [cytosol]
   Genes: (peg.2723 and peg.2724 and peg.3331 and peg.3332 and peg.3333 and peg.3334 and peg.3335 and peg.3337 and peg.3339 and peg.4135 and peg.4136 and peg.4137 and peg.5232 and peg.5234 and peg.528 and peg.530 and peg.531) or (peg.3338) or (peg.4729 and peg.4730 and peg.4731) or (peg.2655 and peg.2656 and peg.2657 and peg.2658 and peg.3560 and peg.3561 and peg.3563 and peg.3564) or (peg.246 and peg.5231 and peg.5233) or (peg.1851 and peg.1852 and peg.1853 and peg.207 and peg.208 and peg.3788 and peg.3789 and peg.3790)

37. Sulfate-ABC transport, EC 3.6.3.25
   H2O [cytosol] + ATP [cytosol] + Sulfate [extracellular] → ADP [cytosol] + Phosphate [cytosol] + Sulfate [cytosol] + H+ [cytosol]
   Genes: peg.3703 and peg.3704 and peg.3705 and peg.3706

38. sulfate transport in via proton symport, EC 2.A.53.-.-
   Sulfate [extracellular] + H+ [extracellular] ⇌ Sulfate [cytosol] + H+ [cytosol]
   Genes: (peg.3320) or (peg.1817)

39. NADH dehydrogenase (ubiquinone-8 & 3.5 protons), EC 1.6.5.3
   NADH [cytosol] + 4.5 H+ [cytosol] + Ubiquinone-8 [cytosol] ⇌ NAD [cytosol] + 3.5 H+ [extracellular] + Ubiquinol-8 [cytosol]
   Genes: peg.3145 and peg.3146 and peg.3147 and peg.3148 and peg.3149 and peg.3150 and peg.3151 and peg.3152 and peg.3153 and peg.3154 and peg.3155 and peg.3156 and peg.3157

40. fumarate transport in/out via proton symport, EC 2.A.56.-.-
   H+ [extracellular] + Fumarate [extracellular] ⇌ H+ [cytosol] + Fumarate [cytosol]
   Genes: peg.2631

41. Isethionate transport via ABC system
   H2O [cytosol] + ATP [cytosol] + Isethionate [extracellular] → ADP [cytosol] + Phosphate [cytosol] + H+ [cytosol] + Isethionate [cytosol]
   Genes: (peg.4162 and peg.4165 and peg.4170 and peg.4171 and peg.4931 and peg.4932 and peg.4933) or (peg.4165 and peg.4170 and peg.4171) or (peg.4931 and peg.4932 and peg.4933)

42. Dipeptide transport via ABC system (gly-glu)
   H2O [cytosol] + ATP [cytosol] + gly-glu-L [extracellular] → ADP [cytosol] + Phosphate [cytosol] + H+ [cytosol] + gly-glu-L [cytosol]
   Genes: (peg.2723 and peg.2724 and peg.3331 and peg.3332 and peg.3333 and peg.3334 and peg.3335 and peg.3337 and peg.3339 and peg.4135 and peg.4136 and peg.4137 and peg.5232 and peg.5234 and peg.528 and peg.530 and peg.531) or (peg.3338) or (peg.4729 and peg.4730 and peg.4731) or (peg.2655 and peg.2656 and peg.2657 and peg.2658 and peg.3560 and peg.3561 and peg.3563 and peg.3564) or (peg.246 and peg.5231 and peg.5233) or (peg.1851 and peg.1852 and peg.1853 and peg.207 and peg.208 and peg.3788 and peg.3789 and peg.3790)

43. Spermidine-ABC transport, EC 3.6.3.31
   H2O [cytosol] + ATP [cytosol] + Spermidine [extracellular] → ADP [cytosol] + Phosphate [cytosol] + H+ [cytosol] + Spermidine [cytosol]
   Genes: peg.2879 and peg.2880 and peg.2881 and peg.2882 and peg.4921 and peg.4922 and peg.4923 and peg.4924 and peg.4925

44. manganese transport in via proton symport, EC 2.A.55.-.-
   Mn2+ [extracellular] + H+ [extracellular] → Mn2+ [cytosol] + H+ [cytosol]
   Genes: peg.3888

45. formate transport in via proton symport
   Formate [extracellular] + H+ [extracellular] ⇌ Formate [cytosol] + H+ [cytosol]
   Genes: peg.4511

46. butanoate transport in via proton symport
   H+ [extracellular] + Butyrate [extracellular] ⇌ H+ [cytosol] + Butyrate [cytosol]
   Genes: peg.3935

47. glucuronate transport in via proton symport, EC 2.A.1.14.-
   H+ [extracellular] + Glucuronate [extracellular] ⇌ H+ [cytosol] + Glucuronate [cytosol]
   Genes: (peg.4076) or (peg.1008)

48. sulfoacetate transport via ABC system
   H2O [cytosol] + ATP [cytosol] + Sulfoacetate [extracellular] → ADP [cytosol] + Phosphate [cytosol] + H+ [cytosol] + Sulfoacetate [cytosol]
   Genes: (peg.4162 and peg.4165 and peg.4170 and peg.4171 and peg.4931 and peg.4932 and peg.4933) or (peg.4165 and peg.4170 and peg.4171) or (peg.4931 and peg.4932 and peg.4933)

49. Zinc-ABC transport, EC 3.A.1.15.-, 7.2.2.s
   H2O [cytosol] + ATP [cytosol] + Zn2+ [extracellular] → ADP [cytosol] + Phosphate [cytosol] + Zn2+ [cytosol] + H+ [cytosol]
   Genes: peg.348 and peg.350 and peg.351 and peg.476 and peg.477 and peg.478

50. sn-Glycerol ABC transport, EC 3.6.3.20, 7.6.2.j
   H2O [cytosol] + ATP [cytosol] + Glycerol-3-phosphate [extracellular] → ADP [cytosol] + Phosphate [cytosol] + H+ [cytosol] + Glycerol-3-phosphate [cytosol]
   Genes: (peg.703 and peg.704 and peg.705 and peg.706) or (peg.3800 and peg.3802 and peg.3803 and peg.3804)

51. glycerol-3-phosphate transport in via proton symport
   H+ [extracellular] + Glycerol-3-phosphate [extracellular] ⇌ H+ [cytosol] + Glycerol-3-phosphate [cytosol]
   Genes: peg.5264

52. L-Histidine-ABC transport, EC 3.6.3.21
   H2O [cytosol] + ATP [cytosol] + L-Histidine [extracellular] → ADP [cytosol] + Phosphate [cytosol] + H+ [cytosol] + L-Histidine [cytosol]
   Genes: (peg.1133 and peg.1135 and peg.1136) or (peg.4421)

53. HISt2
   H+ [extracellular] + L-Histidine [extracellular] ⇌ H+ [cytosol] + L-Histidine [cytosol]
   Genes: peg.4558

54. potassium transport out via proton antiport, EC 2.A.37.-.-
   H+ [extracellular] + K+ [cytosol] ⇌ H+ [cytosol] + K+ [extracellular]
   Genes: (peg.4223) or (peg.1827)

55. phosphate ABC transporter permease protein
   PPi [cytosol] + H+ [cytosol] → PPi [extracellular] + H+ [extracellular]
   Genes: (peg.2353) or (peg.2135)

56. Dipeptide transport via ABC system (cgly), EC 3.6.3.23, 3.A.1.5.-
   H2O [cytosol] + ATP [cytosol] + Cys-Gly [extracellular] → ADP [cytosol] + Phosphate [cytosol] + H+ [cytosol] + Cys-Gly [cytosol]
   Genes: (peg.2723 and peg.2724 and peg.3331 and peg.3332 and peg.3333 and peg.3334 and peg.3335 and peg.3337 and peg.3339 and peg.4135 and peg.4136 and peg.4137 and peg.5232 and peg.5234 and peg.528 and peg.530 and peg.531) or (peg.3338) or (peg.4729 and peg.4730 and peg.4731) or (peg.2655 and peg.2656 and peg.2657 and peg.2658 and peg.3560 and peg.3561 and peg.3563 and peg.3564) or (peg.246 and peg.5231 and peg.5233) or (peg.1851 and peg.1852 and peg.1853 and peg.207 and peg.208 and peg.3788 and peg.3789 and peg.3790)

57. Arsenate transporter
   Arsenate [cytosol] → Arsenate [extracellular]
   Genes: peg.4176

58. Potassium uptake, EC 1.A.1.-.-
   K+ [extracellular] ⇌ K+ [cytosol]
   Genes: (peg.3409) or (peg.1647) or (peg.2717) or (peg.1482)

59. ethanesulfonate transport via ABC system
   H2O [cytosol] + ATP [cytosol] + ethanesulfonate [extracellular] → ADP [cytosol] + Phosphate [cytosol] + H+ [cytosol] + ethanesulfonate [cytosol]
   Genes: (peg.4162 and peg.4165 and peg.4170 and peg.4171 and peg.4931 and peg.4932 and peg.4933) or (peg.4165 and peg.4170 and peg.4171) or (peg.4931 and peg.4932 and peg.4933)

60. Dipeptide transport via ABC system (ala-glu), EC 3.A.1.5.-
   H2O [cytosol] + ATP [cytosol] + ala-L-glu-L [extracellular] → ADP [cytosol] + Phosphate [cytosol] + H+ [cytosol] + ala-L-glu-L [cytosol]
   Genes: (peg.2723 and peg.2724 and peg.3331 and peg.3332 and peg.3333 and peg.3334 and peg.3335 and peg.3337 and peg.3339 and peg.4135 and peg.4136 and peg.4137 and peg.5232 and peg.5234 and peg.528 and peg.530 and peg.531) or (peg.3338) or (peg.4729 and peg.4730 and peg.4731) or (peg.2655 and peg.2656 and peg.2657 and peg.2658 and peg.3560 and peg.3561 and peg.3563 and peg.3564) or (peg.246 and peg.5231 and peg.5233) or (peg.1851 and peg.1852 and peg.1853 and peg.207 and peg.208 and peg.3788 and peg.3789 and peg.3790)

61. Dipeptide transport via ABC system (gly-gln), EC 3.6.3.23, 3.A.1.5.-
   H2O [cytosol] + ATP [cytosol] + Gly-Gln [extracellular] → ADP [cytosol] + Phosphate [cytosol] + H+ [cytosol] + Gly-Gln [cytosol]
   Genes: (peg.2723 and peg.2724 and peg.3331 and peg.3332 and peg.3333 and peg.3334 and peg.3335 and peg.3337 and peg.3339 and peg.4135 and peg.4136 and peg.4137 and peg.5232 and peg.5234 and peg.528 and peg.530 and peg.531) or (peg.3338) or (peg.4729 and peg.4730 and peg.4731) or (peg.2655 and peg.2656 and peg.2657 and peg.2658 and peg.3560 and peg.3561 and peg.3563 and peg.3564) or (peg.246 and peg.5231 and peg.5233) or (peg.1851 and peg.1852 and peg.1853 and peg.207 and peg.208 and peg.3788 and peg.3789 and peg.3790)

62. L-Methionine ABC transport, EC 3.6.3.22
   H2O [cytosol] + ATP [cytosol] + L-Methionine [extracellular] → ADP [cytosol] + Phosphate [cytosol] + L-Methionine [cytosol] + H+ [cytosol]
   Genes: (peg.1653 and peg.4079) or (peg.354 and peg.355 and peg.356 and peg.4098 and peg.4099 and peg.4100)

63. Branched chain amino acid:H+ symporter (Isoleucine)
   H+ [extracellular] + L-Isoleucine [extracellular] ⇌ H+ [cytosol] + L-Isoleucine [cytosol]
   Genes: peg.572 and peg.573

64. Nitrate-ABC transport, EC 3.6.3.26, 7.3.2.e
   H2O [cytosol] + ATP [cytosol] + Nitrate [extracellular] → ADP [cytosol] + Phosphate [cytosol] + H+ [cytosol] + Nitrate [cytosol]
   Genes: (peg.2551) or (peg.4569)

65. nitrate transport in via proton symport
   H+ [extracellular] + Nitrate [extracellular] ⇌ H+ [cytosol] + Nitrate [cytosol]
   Genes: peg.4018

66. Dipeptide transport via ABC system (gly-asn), EC 3.A.1.5.-
   H2O [cytosol] + ATP [cytosol] + gly-asn-L [extracellular] → ADP [cytosol] + Phosphate [cytosol] + H+ [cytosol] + gly-asn-L [cytosol]
   Genes: (peg.2723 and peg.2724 and peg.3331 and peg.3332 and peg.3333 and peg.3334 and peg.3335 and peg.3337 and peg.3339 and peg.4135 and peg.4136 and peg.4137 and peg.5232 and peg.5234 and peg.528 and peg.530 and peg.531) or (peg.3338) or (peg.4729 and peg.4730 and peg.4731) or (peg.2655 and peg.2656 and peg.2657 and peg.2658 and peg.3560 and peg.3561 and peg.3563 and peg.3564) or (peg.246 and peg.5231 and peg.5233) or (peg.1851 and peg.1852 and peg.1853 and peg.207 and peg.208 and peg.3788 and peg.3789 and peg.3790)

67. cadmium transport out via ABC system, EC 3.6.3.3, 3.6.3.46, 3.A.3.-.-
   H2O [cytosol] + ATP [cytosol] + Cd2+ [cytosol] → ADP [cytosol] + Phosphate [cytosol] + H+ [cytosol] + Cd2+ [extracellular]
   Genes: (peg.1202) or (peg.4555)

68. Maltotriose transport via ABC system, EC 3.6.3.18
   H2O [cytosol] + ATP [cytosol] + Amylotriose [extracellular] → ADP [cytosol] + Phosphate [cytosol] + H+ [cytosol] + Amylotriose [cytosol]
   Genes: peg.2428 and peg.2429 and peg.2430 and peg.2431 and peg.2432

69. calcium transport in/out via proton antiporter, EC 2.A.19.-.-
   Ca2+ [cytosol] + H+ [extracellular] ⇌ Ca2+ [extracellular] + H+ [cytosol]
   Genes: peg.2866

70. FE3t4
   fe3 [extracellular] → fe3 [cytosol]
   Genes: peg.3326 and peg.3327 and peg.3328

71. L-methionine S-oxide transport via ABC system
   H2O [cytosol] + ATP [cytosol] + L-Methionine S-oxide [extracellular] → ADP [cytosol] + Phosphate [cytosol] + H+ [cytosol] + L-Methionine S-oxide [cytosol]
   Genes: (peg.1653 and peg.4079) or (peg.354 and peg.355 and peg.356 and peg.4098 and peg.4099 and peg.4100)